A KEGG organism pathway
Organism: Fretibacterium fastidiosum (Prokaryotes > Bacteria > Synergistota > Fretibacterium)
Derived from the reference map by orthology, which does not show that the pathway is active here.
Only part of this genome's gene assignments is listed here.

## Reaction sequence 1 (genes listed for only part of it)
1. alpha-D-Glucose => alpha-D-Glucose 6-phosphate. ATP + alpha-D-Glucose <=> ADP + alpha-D-Glucose 6-phosphate (R01786, EC 2.7.1.2). Catalysed by glucokinase: SY1_10090.
2. alpha-D-Glucose 6-phosphate <=> D-Fructose 6-phosphate (R13199, EC 5.3.1.9). Catalysed by glucose-6-phosphate isomerase: SY1_12720.
3. D-Fructose 6-phosphate => D-Fructose 1,6-bisphosphate. ATP + D-Fructose 6-phosphate <=> ADP + D-Fructose 1,6-bisphosphate (R00756, EC 2.7.1.11). Catalysed by 6-phosphofructokinase 1: SY1_08210; ATP-dependent phosphofructokinase / diphosphate-dependent phosphofructokinase: SY1_23480.
4. D-Fructose 1,6-bisphosphate <=> Glycerone phosphate + D-Glyceraldehyde 3-phosphate (R01068, EC 4.1.2.13). Catalysed by fructose-bisphosphate aldolase, class I: SY1_15090.
5. Glycerone phosphate <=> D-Glyceraldehyde 3-phosphate. D-Glyceraldehyde 3-phosphate <=> Glycerone phosphate (R01015, EC 5.3.1.1). Catalysed by triosephosphate isomerase (TIM): SY1_21680.
6. D-Glyceraldehyde 3-phosphate <=> 3-Phospho-D-glyceroyl phosphate. D-Glyceraldehyde 3-phosphate + Orthophosphate + NAD+ <=> 3-Phospho-D-glyceroyl phosphate + NADH + H+ (R01061, EC 1.2.1.12). Catalysed by glyceraldehyde 3-phosphate dehydrogenase (phosphorylating): SY1_23600.
7. 3-Phospho-D-glyceroyl phosphate <=> 3-Phospho-D-glycerate. ATP + 3-Phospho-D-glycerate <=> ADP + 3-Phospho-D-glyceroyl phosphate (R01512, EC 2.7.2.3). Catalysed by phosphoglycerate kinase: SY1_21670.
8. 3-Phospho-D-glycerate <=> 2-Phospho-D-glycerate. Reaction R01518.
9. 2-Phospho-D-glycerate <=> Phosphoenolpyruvate. 2-Phospho-D-glycerate <=> Phosphoenolpyruvate + H2O (R00658, EC 4.2.1.11). Catalysed by enolase 1/2/3: SY1_07860.
10. Phosphoenolpyruvate => Pyruvate. ATP + Pyruvate <=> ADP + Phosphoenolpyruvate (R00200, EC 2.7.1.40). Catalysed by pyruvate kinase: SY1_21020.

## Reaction sequence 2 (genes listed for only part of it)
1. Oxaloacetate => Phosphoenolpyruvate. ATP + Oxaloacetate <=> ADP + Phosphoenolpyruvate + CO2 (R00341, EC 4.1.1.49). Catalysed by phosphoenolpyruvate carboxykinase (ATP): SY1_02050.
2. Phosphoenolpyruvate <=> 2-Phospho-D-glycerate. Reaction R00658 (SY1_07860), as in step 9 of reaction sequence 1.
3. 2-Phospho-D-glycerate <=> 3-Phospho-D-glycerate. Reaction R01518.
4. 3-Phospho-D-glycerate <=> 3-Phospho-D-glyceroyl phosphate. Reaction R01512 (SY1_21670), as in step 7 of reaction sequence 1.
5. 3-Phospho-D-glyceroyl phosphate <=> D-Glyceraldehyde 3-phosphate. Reaction R01061 (SY1_23600), as in step 6 of reaction sequence 1.
6. D-Glyceraldehyde 3-phosphate <=> Glycerone phosphate. Reaction R01015 (SY1_21680), as in step 5 of reaction sequence 1.
7. Glycerone phosphate + D-Glyceraldehyde 3-phosphate <=> D-Fructose 1,6-bisphosphate. Reaction R01068 (SY1_15090), as in step 4 of reaction sequence 1.
8. D-Fructose 1,6-bisphosphate => D-Fructose 6-phosphate. D-Fructose 1,6-bisphosphate + H2O <=> D-Fructose 6-phosphate + Orthophosphate (R00762, EC 3.1.3.11). Catalysed by fructose-1,6-bisphosphatase II: SY1_01900.

## Further reactions
* Pyruvate <=> Acetyl-CoA. 2 Reduced ferredoxin + Acetyl-CoA + CO2 + 2 H+ <=> 2 Oxidized ferredoxin + Pyruvate + CoA (R01196, EC 1.2.7.1, 1.2.7.11). Catalysed by 2-oxoglutarate/2-oxoacid ferredoxin oxidoreductase subunit alpha: SY1_13290, SY1_19370; 2-oxoglutarate/2-oxoacid ferredoxin oxidoreductase subunit beta: SY1_13300, SY1_19380; pyruvate-ferredoxin/flavodoxin oxidoreductase: SY1_12610.
* Enzyme N6-(dihydrolipoyl)lysine <=> Enzyme N6-(lipoyl)lysine. Enzyme N6-(dihydrolipoyl)lysine + NAD+ <=> Enzyme N6-(lipoyl)lysine + NADH + H+ (R07618, EC 1.8.1.4). Catalysed by dihydrolipoyl dehydrogenase: SY1_22540.
* beta-D-Glucose => beta-D-Glucose 6-phosphate. ATP + beta-D-Glucose <=> ADP + beta-D-Glucose 6-phosphate (R01600, EC 2.7.1.2). Catalysed by glucokinase: SY1_10090.
* alpha-D-Glucose 6-phosphate <=> beta-D-Glucose 6-phosphate (R02739, EC 5.3.1.9). Catalysed by glucose-6-phosphate isomerase: SY1_12720.
* alpha-D-Glucose 6-phosphate <=> beta-D-Fructose 6-phosphate (R02740, EC 5.3.1.9). Catalysed by glucose-6-phosphate isomerase: SY1_12720.
* D-Fructose 6-phosphate <=> D-Fructose 1,6-bisphosphate. Diphosphate + D-Fructose 6-phosphate <=> Orthophosphate + D-Fructose 1,6-bisphosphate (R00764, EC 2.7.1.90). Catalysed by ATP-dependent phosphofructokinase / diphosphate-dependent phosphofructokinase: SY1_23480.
* Pyruvate <=> Phosphoenolpyruvate. ATP + Pyruvate + Orthophosphate <=> AMP + Phosphoenolpyruvate + Diphosphate (R00206, EC 2.7.9.1). Catalysed by pyruvate, orthophosphate dikinase: SY1_06350.
* (S)-Lactate <=> Pyruvate. (S)-Lactate + NAD+ <=> Pyruvate + NADH + H+ (R00703, EC 1.1.1.27). Catalysed by L-lactate dehydrogenase: SY1_18390.
* D-Glucose 1-phosphate <=> alpha-D-Glucose 6-phosphate (R00959, EC 5.4.2.2). Catalysed by phosphomannomutase / phosphoglucomutase: SY1_23220.

This pathway is Glycolysis / Gluconeogenesis - Fretibacterium fastidiosum.
KEGG pathway sbr00010
Class: Metabolism > Carbohydrate metabolism

Glycolysis is the process of converting glucose into pyruvate and generating small amounts of ATP (energy) and NADH (reducing power). It is a central pathway that produces important precursor metabolites: six-carbon compounds of glucose-6P and fructose-6P and three-carbon compounds of glycerone-P, glyceraldehyde-3P, glycerate-3P, phosphoenolpyruvate, and pyruvate. Acetyl-CoA, another important precursor metabolite, is produced by oxidative decarboxylation of pyruvate. When the enzyme genes of this pathway are examined in completely sequenced genomes, the reaction steps of three-carbon compounds from glycerone-P to pyruvate form a conserved core module, which is found in almost all organisms and which sometimes contains operon structures in bacterial genomes. Gluconeogenesis is a synthesis pathway of glucose from noncarbohydrate precursors. It is essentially a reversal of glycolysis with minor variations of alternative paths.

## Modules complete in this genome
* Pyruvate oxidation, pyruvate => acetyl-CoA (M00307)
